Organism: Brassica napus
Source: MapMan bin assignment (PLAZA 5.0)

Genes assigned to this bin (10):
A01p31260, A03p43370, A04p08190, A07p08560, A08p06520, C01p39830, C03p53290, C04p41910, C07p13370, C08p07560

MapMan bin: Coenzyme metabolism > S-adenosyl methionine (SAM) cycle > S-adenosyl homocysteine hydrolase
Identifier: 7.3.2
Parent bin: Coenzyme metabolism > S-adenosyl methionine (SAM) cycle
